Pathway: Terpenoid backbone biosynthesis - Candidatus Tachikawaea gelatinosa
KEGG pathway sbw00900
Organism: Candidatus Tachikawaea gelatinosa (Prokaryotes > Bacteria > Enterobacteria > Tachikawaea)
The steps and any description are KEGG's general ones. This genome's genes are matched to them by orthology.
Only part of this genome's gene assignments is listed here.
Class: Metabolism > Metabolism of terpenoids and polyketides

C5 isoprenoid biosynthesis, non-mevalonate pathway (module M00096, partly present):
1) D-Glyceraldehyde 3-phosphate + Pyruvate <=> 1-Deoxy-D-xylulose 5-phosphate. Pyruvate + D-Glyceraldehyde 3-phosphate <=> 1-Deoxy-D-xylulose 5-phosphate + CO2 (R05636, EC 2.2.1.7). Catalysed by 1-deoxy-D-xylulose-5-phosphate synthase: dxs (TGUWTKB_5300).
2) 1-Deoxy-D-xylulose 5-phosphate => 2-C-Methyl-D-erythritol 4-phosphate. 2-C-Methyl-D-erythritol 4-phosphate + NADP+ <=> 1-Deoxy-D-xylulose 5-phosphate + NADPH + H+ (R05688, EC 1.1.1.267). Catalysed by 1-deoxy-D-xylulose-5-phosphate reductoisomerase: dxr (TGUWTKB_1430).
3) 2-C-Methyl-D-erythritol 4-phosphate => 4-(Cytidine 5'-diphospho)-2-C-methyl-D-erythritol. 2-C-Methyl-D-erythritol 4-phosphate + CTP <=> 4-(Cytidine 5'-diphospho)-2-C-methyl-D-erythritol + Diphosphate (R05633, EC 2.7.7.60). Catalysed by 2-C-methyl-D-erythritol 4-phosphate cytidylyltransferase: ispD (TGUWTKB_2950).
4) 4-(Cytidine 5'-diphospho)-2-C-methyl-D-erythritol => 2-Phospho-4-(cytidine 5'-diphospho)-2-C-methyl-D-erythritol. Reaction R05634.
5) 2-Phospho-4-(cytidine 5'-diphospho)-2-C-methyl-D-erythritol => 2-C-Methyl-D-erythritol 2,4-cyclodiphosphate. 2-Phospho-4-(cytidine 5'-diphospho)-2-C-methyl-D-erythritol <=> 2-C-Methyl-D-erythritol 2,4-cyclodiphosphate + CMP (R05637, EC 4.6.1.12). Catalysed by 2-C-methyl-D-erythritol 2,4-cyclodiphosphate synthase: ispF (TGUWTKB_2940).
6) 2-C-Methyl-D-erythritol 2,4-cyclodiphosphate => 1-Hydroxy-2-methyl-2-butenyl 4-diphosphate. 2-C-Methyl-D-erythritol 2,4-cyclodiphosphate + 2 Reduced ferredoxin <=> 1-Hydroxy-2-methyl-2-butenyl 4-diphosphate + H2O + 2 Oxidized ferredoxin (R08689, EC 1.17.7.1). Catalysed by (E)-4-hydroxy-3-methylbut-2-enyl-diphosphate synthase: ispG (TGUWTKB_2010). Alternatively: 1-Hydroxy-2-methyl-2-butenyl 4-diphosphate + H2O + Oxidized flavodoxin <=> 2-C-Methyl-D-erythritol 2,4-cyclodiphosphate + Reduced flavodoxin (R10859, EC 1.17.7.3). Catalysed by (E)-4-hydroxy-3-methylbut-2-enyl-diphosphate synthase: ispG.
7) 1-Hydroxy-2-methyl-2-butenyl 4-diphosphate => Isopentenyl diphosphate. 1-Hydroxy-2-methyl-2-butenyl 4-diphosphate + 2 Reduced ferredoxin + 2 H+ <=> Isopentenyl diphosphate + 2 Oxidized ferredoxin + H2O (R05884, EC 1.17.7.4). Catalysed by 4-hydroxy-3-methylbut-2-en-1-yl diphosphate reductase: ispH (TGUWTKB_5720).
8) Isopentenyl diphosphate <=> Dimethylallyl diphosphate. Reaction R01123.

C10-C20 isoprenoid biosynthesis, bacteria (module M00364, partly present):
1) Dimethylallyl diphosphate + Isopentenyl diphosphate => Geranyl diphosphate. Dimethylallyl diphosphate + Isopentenyl diphosphate <=> Diphosphate + Geranyl diphosphate (R01658, EC 2.5.1.1). Catalysed by farnesyl diphosphate synthase: ispA (TGUWTKB_5310).
2) Geranyl diphosphate + Isopentenyl diphosphate => trans,trans-Farnesyl diphosphate. Geranyl diphosphate + Isopentenyl diphosphate <=> Diphosphate + trans,trans-Farnesyl diphosphate (R02003, EC 2.5.1.10). Catalysed by farnesyl diphosphate synthase: ispA.
3) trans,trans-Farnesyl diphosphate + Isopentenyl diphosphate => Geranylgeranyl diphosphate. Reaction R02061.

Further reactions:
  1-Hydroxy-2-methyl-2-butenyl 4-diphosphate => Dimethylallyl diphosphate. Dimethylallyl diphosphate + 2 Oxidized ferredoxin + H2O <=> 1-Hydroxy-2-methyl-2-butenyl 4-diphosphate + 2 Reduced ferredoxin + 2 H+ (R08210, EC 1.17.7.4). Catalysed by 4-hydroxy-3-methylbut-2-en-1-yl diphosphate reductase: ispH.
  trans,trans-Farnesyl diphosphate => di-trans,poly-cis-Undecaprenyl diphosphate. trans,trans-Farnesyl diphosphate + 8 Isopentenyl diphosphate <=> di-trans,poly-cis-Undecaprenyl diphosphate + 8 Diphosphate (R06447, EC 2.5.1.31). Catalysed by undecaprenyl diphosphate synthase: ispU (TGUWTKB_1440).
